AGORA2 Pseudoramibacter alactolyticus ATCC 23263: Glycine, serine, alanine, and threonine metabolism
Organism: Pseudoramibacter alactolyticus ATCC 23263
11 reactions and 18 genes.
Reactions are grouped by the subsystem they have in other AGORA2 strains.

1. aspartate kinase, irreversible (ASPKi)
   L-aspartate + ATP => 4-Phospho-L-aspartate + ADP  (cytoplasm)
   Genes: 887929.3.1904.peg or 887929.3.1905.peg or 887929.3.2326.peg

2. aspartate-semialdehyde dehydrogenase (ASAD), EC 1.2.1.11
   L-Aspartate 4-semialdehyde + Nicotinamide adenine dinucleotide phosphate + hydrogenphosphate <=> 4-Phospho-L-aspartate + proton + Nicotinamide adenine dinucleotide phosphate - reduced  (cytoplasm)
   Genes: 887929.3.1900_2.peg
   MetaNetX MNXR832

3. choline dehydrogenase (CHOLD), EC 1.1.1.-, 1.1.1.1
   Choline + Nicotinamide adenine dinucleotide => betaine aldehyde + proton + Nicotinamide adenine dinucleotide - reduced  (cytoplasm)
   Genes: g.3589.peg.952 or g.3589.peg.542 or g.3589.peg.183
   Rhea 33054; KEGG R08557; MetaNetX MNXR96697

4. glycine cleavage complex (GCCb), EC 2.1.2.10
   S-Aminomethyldihydrolipoylprotein + 5,6,7,8-Tetrahydrofolate => Dihydrolipolprotein + 5,10-Methylenetetrahydrofolate + Ammonium  (cytoplasm)
   Genes: g.3589.peg.1949
   MetaNetX MNXR82977

5. Glycine Hydroxymethyltransferase, Reversible (GHMT2r), EC 2.1.2.1
   L-serine + 5,6,7,8-Tetrahydrofolate <=> Glycine + Water + 5,10-Methylenetetrahydrofolate  (cytoplasm)
   Genes: 887929.3.1227.peg
   Rhea 15484; KEGG R00945; MetaNetX MNXR100142

6. homoserine dehydrogenase (NADH) (HSDx), EC 1.1.1.3
   L-homoserine + Nicotinamide adenine dinucleotide <=> L-Aspartate 4-semialdehyde + proton + Nicotinamide adenine dinucleotide - reduced  (cytoplasm)
   Genes: 887929.3.2325.peg
   MetaNetX MNXR3044

7. homoserine dehydrogenase (NADPH) (HSDy), EC 1.1.1.3
   L-homoserine + Nicotinamide adenine dinucleotide phosphate <=> L-Aspartate 4-semialdehyde + proton + Nicotinamide adenine dinucleotide phosphate - reduced  (cytoplasm)
   Genes: 887929.3.2325.peg
   MetaNetX MNXR3045

8. homoserine kinase (HSK), EC 2.7.1.39
   ATP + L-homoserine => ADP + proton + O-phosphonato-L-homoserine(2-)  (cytoplasm)
   Genes: 887929.3.2323_6.peg
   Rhea 13988; KEGG R01771; MetaNetX MNXR100737

9. Threonine Synthase (THRS), EC 4.2.3.1
   Water + O-phosphonato-L-homoserine(2-) => hydrogenphosphate + L-threonine  (cytoplasm)
   Genes: 887929.3.2324.peg
   KEGG R01466; MetaNetX MNXR104846

10. 3-Phospho-D-glycerateNAD+ 2-oxidoreductase (PGCDr), EC 1.1.1.95
   3-Phospho-D-glycerate + Nicotinamide adenine dinucleotide <=> 3-phosphonatooxypyruvate(3-) + proton + Nicotinamide adenine dinucleotide - reduced  (cytoplasm)
   Genes: 887929.3.1296.peg or 887929.3.1730.peg or 887929.3.2100.peg or 887929.3.2448.peg or 887929.3.559.peg
   MetaNetX MNXR4184

11. Phosphoserine Transaminase (PSERT), EC 2.6.1.52
   3-phosphonatooxypyruvate(3-) + L-glutamate => 2-Oxoglutarate + O-Phospho-L-serine  (cytoplasm)
   Genes: 887929.3.560_2.peg
   Rhea 14332; KEGG R04173; MetaNetX MNXR103225